IMP biosynthesis via salvage pathway in Thermosipho atlanticus DSM 15807

Class: Purine metabolism. Proteins placed by automatic annotation (unreviewed entries).

Sub-pathway: IMP from hypoxanthine
Step 1 of 1: hypoxanthine phosphoribosyltransferase (EC 2.4.2.8). Genes: SAMN02745199_0344 (A0A1M5R6L8)
  IMP + diphosphate = hypoxanthine + 5-phospho-alpha-D-ribose 1-diphosphate [RHEA:17973]
  GMP + diphosphate = guanine + 5-phospho-alpha-D-ribose 1-diphosphate [RHEA:25424]
